L-methionine biosynthesis via de novo pathway in Kribbella qitaiheensis

Class: Amino-acid biosynthesis. Proteins placed by automatic annotation (unreviewed entries).

Sub-pathway: L-homoserine from L-aspartate
Step 1 of 3: aspartate kinase (EC 2.7.2.4). Genes: F1D05_22795 (A0A7G6X1V5)
  L-aspartate + ATP = 4-phospho-L-aspartate + ADP [RHEA:23776]
Step 2 of 3: aspartate-semialdehyde dehydrogenase (EC 1.2.1.11). Genes: asd (F1D05_22800, A0A7G6X1V6), asd (F1D05_31935, A0A7G6X625)
  L-aspartate 4-semialdehyde + phosphate + NADP(+) = 4-phospho-L-aspartate + NADPH + H(+) [RHEA:24284]
Step 3 of 3: homoserine dehydrogenase (EC 1.1.1.3). Genes: F1D05_07675 (A0A7G6WUZ4)
  L-homoserine + NAD(+) = L-aspartate 4-semialdehyde + NADH + H(+) [RHEA:15757]
  L-homoserine + NADP(+) = L-aspartate 4-semialdehyde + NADPH + H(+) [RHEA:15761]

Sub-pathway: L-methionine from L-homocysteine (MetH route)
Step 1 of 1: methionine synthase (EC 2.1.1.13). Genes: metH (F1D05_13605, A0A7G6X9K7)
  (6S)-5-methyl-5,6,7,8-tetrahydrofolate + L-homocysteine = (6S)-5,6,7,8-tetrahydrofolate + L-methionine [RHEA:11172]
